Organism: Asparagus officinalis
Source: MapMan bin assignment (PLAZA 5.0)

SRP (signal recognition particle) complex (6):
evm.TU.AsparagusV1_04.1986.V1.1, evm.TU.AsparagusV1_04.536.V1.1, evm.TU.AsparagusV1_03.2447.V1.1, evm.TU.AsparagusV1_06.1091.V1.1, evm.TU.AsparagusV1_08.2837.V1.1, evm.TU.AsparagusV1_01.3116.V1.1

SRP (signal recognition particle) receptor complex (4):
evm.TU.AsparagusV1_01.1491.V1.1, evm.TU.AsparagusV1_01.298.V1.1, evm.TU.AsparagusV1_04.940.V1.1, evm.TU.AsparagusV1_10.1611.V1.1

Sec61 subcomplex (6):
evm.TU.AsparagusV1_03.3139.V1.1, evm.TU.AsparagusV1_04.1861.V1.1, evm.TU.AsparagusV1_04.870.V1.1, evm.TU.AsparagusV1_05.3183.V1.1, evm.TU.AsparagusV1_07.1021.V1.1, evm.TU.AsparagusV1_Unassigned.686.V1.1

Accessory component Sec62 (2):
evm.TU.AsparagusV1_03.2746.V1.1, evm.TU.AsparagusV1_08.981.V1.1

Accessory component Sec63 (3):
evm.TU.AsparagusV1_03.1531.V1.1, evm.TU.AsparagusV1_01.2054.V1.1, evm.TU.AsparagusV1_07.3753.V1.1

Accessory component TPR7 (4):
evm.TU.AsparagusV1_03.428.V1.1 evm.TU.AsparagusV1_07.3356.V1.1 evm.TU.AsparagusV1_07.3357.V1.1 evm.TU.AsparagusV1_07.3819.V1.1

MapMan bin: Protein translocation > endoplasmic reticulum > co-translational insertion system
Identifier: 23.3.1
Parent bin: Protein translocation > endoplasmic reticulum
Child terms with annotated genes: Protein translocation > endoplasmic reticulum > co-translational insertion system > SRP (signal recognition particle) complex (6); Protein translocation > endoplasmic reticulum > co-translational insertion system > SRP (signal recognition particle) receptor complex (4); Protein translocation > endoplasmic reticulum > co-translational insertion system > Sec61 subcomplex (6); Protein translocation > endoplasmic reticulum > co-translational insertion system > accessory component Sec62 (2); Protein translocation > endoplasmic reticulum > co-translational insertion system > accessory component Sec63 (3); Protein translocation > endoplasmic reticulum > co-translational insertion system > accessory component TPR7 (4)
